One subsystem of AGORA2 Edwardsiella tarda EIB202, a genome-scale metabolic model of Edwardsiella tarda EIB202, version 2.01: 5 reactions and 7 genes.

- ATP + H+ + Propionate -> Propinol adenylate + Diphosphate in the cytosol. Propanoate:CoA ligase (AMP-forming) irreversible, encoded by ETAE_RS00945 or acs [WP_012847066.1].
- Propinol adenylate + CoA <-> AMP + H+ + Propanoyl-CoA in the cytosol. Propinol Adenylate:Coa Ligase (AMP-Forming) Ec:6.2.1.17 Ec:6.2.1.1, encoded by acs [WP_012847066.1] or ETAE_RS00945. MetaNetX MNXR5630.
- ATP + D-glycerate -> 3-Phospho-D-glycerate + ADP + H+ in the cytosol. ATP:(R)-Glycerate 3-Phosphotransferase Ec:2.7.1.31, encoded by (ETAE_RS15515 or L1P05_RS15980 [WP_012850120.1]) or (ETAE_RS07965 or pdxY [WP_012848533.1]). MetaNetX MNXR2756.
- Isocitrate + NADP+ <-> oxalatosuccinate(3-) + H+ + NADPH in the cytosol. Isocitrate:NADP+ Oxidoreductase (Decarboxylating) Ec:1.1.1.42, encoded by ETAE_RS09530. KEGG R01899; MetaNetX MNXR105340.
- oxalatosuccinate(3-) + H+ -> 2-Oxoglutarate + CO2 in the cytosol. Oxalosuccinate:NADP+ Oxidoreductase (Decarboxylating) Ec:1.1.1.42, encoded by ETAE_RS09530. KEGG R00268; MetaNetX MNXR105305.

Genes: ETAE_RS09530, acs, ETAE_RS00945, ETAE_RS15515, L1P05_RS15980, ETAE_RS07965, pdxY

Subsystem: Unassigned